Organism: Anabaena cylindrica PCC 7122, genome GCF_000317695.1 (Cyanobacteriota); 12 of 21 orthologous groups of one pathway present.

- SUI1, Translation initiation factor 1 (eIF-1/SUI1) (COG0023): ANACY_RS03955 (WP_015213035.1, 118 aa)
- TufA, Translation elongation factor EF-Tu, a GTPase (COG0050): ANACY_RS12320 (WP_015214570.1, 409 aa)
- Pth, Peptidyl-tRNA hydrolase (COG0193; EC 3.1.1.29): ANACY_RS11970 (WP_015214504.1, 214 aa)
- PrfA, Protein chain release factor RF1 (COG0216): ANACY_RS19545 (WP_015215939.1, 364 aa)
- Efp, Translation elongation factor P (EF-P)/translation initiation factor 5A (eIF-5A) (COG0231): ANACY_RS01325 (WP_015212530.1, 185 aa)
- Tsf, Translation elongation factor EF-Ts (COG0264): ANACY_RS18880 (WP_015215819.1, 314 aa)
- InfC, Translation initiation factor IF-3 (COG0290): ANACY_RS05160 (WP_015213272.1, 177 aa)
- FusA, Translation elongation factor EF-G, a GTPase (COG0480): ANACY_RS12325 (WP_015214571.1, 692 aa)
- InfB, Translation initiation factor IF-2, a GTPase (COG0532): ANACY_RS14135 (WP_015214915.1, 1044 aa)
- PrfB, Protein chain release factor PrfB (COG1186): ANACY_RS13600 (WP_015214812.1, 137 aa), ANACY_RS23055 (WP_015216633.1, 373 aa)
- eRF1, Peptide chain release factor 1 (eRF1) (COG1503): ANACY_RS14480 (WP_015214975.1, 387 aa)
- PrfC, Peptide chain release factor RF-3 (COG4108): ANACY_RS02675 (WP_042465617.1, 542 aa)
Not found in this genome: InfA (COG0361), SUI2 (COG1093), GCD2 (COG1184), GCD7 (COG1601), TIF6 (COG1976), EFB1 (COG2092), SelB (COG3276), TEF1 (COG5256), GCD11 (COG5257)

Pathway or system: Translation factors.
